D-ribose degradation in Granulicella sibirica

Class: Carbohydrate metabolism. Proteins placed by automatic annotation (unreviewed entries).

Sub-pathway: D-ribose 5-phosphate from beta-D-ribopyranose
Step 2 of 2: ribokinase (EC 2.7.1.15). Genes: rbsK (GRAN_1605, A0A4Q0T3J7)
  D-ribose + ATP = D-ribose 5-phosphate + ADP + H(+) [RHEA:13697]
